One subsystem of EMBL GEMs Cellulophaga algicola DSM 14237, a genome-scale metabolic model of Cellulophaga algicola DSM 14237: 13 reactions and 15 genes.
The model file names no subsystems; reactions are grouped by the subsystem or pathway that their identifiers have in BiGG, VMH, KEGG or MetaCyc, so a group may be only a fragment of its pathway.

- CoA + S Succinyldihydrolipoamide => Succinyl-CoA + Dihydrolipoamide in the cytosol. Oxoglutarate dehydrogenase (dihydrolipoamide S-succinyltransferase) (EC 2.3.1.61), encoded by WP_013550799.1 or WP_013551182.1.
- ATP + CoA + Succinate <=> ADP + Phosphate + Succinyl-CoA in the cytosol. Succinyl-CoA synthetase (ADP-forming) (EC 6.2.1.5), encoded by WP_013549171.1 and WP_013552853.1.
- Fumarate + H2O <=> L-Malate in the cytosol. Fumarase (EC 4.2.1.2), encoded by WP_013552139.1.
- L-Malate + NAD+ <=> H+ + NADH + Oxaloacetate in the cytosol. Malate dehydrogenase (EC 1.1.1.37), encoded by WP_013549343.1.
- Acetyl-CoA + H2O + Oxaloacetate => Citrate + CoA + H+ in the cytosol. Citrate synthase (EC 2.3.3.3), encoded by WP_013549427.1.
- Citrate <=> Isocitrate in the cytosol. Aconitase (EC 4.2.1.3), encoded by WP_013551201.1 or WP_013551203.1.
- Cis-Aconitate + H2O <=> Isocitrate in the cytosol. Aconitase (half-reaction B, Isocitrate hydro-lyase) (EC 4.2.1.3), encoded by WP_013551201.1.
- Isocitrate + NADP+ <=> 2-Oxoglutarate + CO2 + NADPH in the cytosol. Isocitrate dehydrogenase (NADP) (EC 1.1.1.42), encoded by WP_013548874.1 or WP_013551743.1.
- 2-Oxoglutarate + CoA + NAD+ => CO2 + NADH + Succinyl-CoA in the cytosol. 2-Oxogluterate dehydrogenase (EC 2.3.1.61), encoded by WP_013550798.1 and WP_013550799.1 and WP_013552338.1.
- 2-Oxoglutarate + H+ => CO2 + Succinic semialdehyde in the cytosol. 2 oxoglutarate decarboxylase (EC 4.1.1.71), encoded by WP_013550798.1 or WP_013552117.1.
- Citrate <=> Cis-Aconitate + H2O in the cytosol. Aconitase (half-reaction A, Citrate hydro-lyase) (EC 4.2.1.3), encoded by WP_013551201.1.
- L-Malate + Ubiquinone-8 => Oxaloacetate + Ubiquinol-8 in the cytosol. Malate dehydrogenase (ubiquinone 8 as acceptor), encoded by WP_013549353.1.
- L-Malate + Menaquinone 8 => Menaquinol 8 + Oxaloacetate in the cytosol. Malate dehydrogenase (menaquinone 8 as acceptor), encoded by WP_013549353.1.

Subsystem: Citric Acid Cycle